Protein translocation > mitochondrion > inner mitochondrion membrane TIM translocation system > component Tim17
Zea mays, MapMan bin assignment (PLAZA 5.0)

Identifier: 23.2.3.4
Parent bin: Protein translocation > mitochondrion > inner mitochondrion membrane TIM translocation system

Genes assigned to this bin (2):
- LOC100279752 (mitochondrial import inner membrane translocase subunit Tim17)
- LOC100284026 (uncharacterized LOC100284026)
